A KEGG organism pathway
Organism: Corynebacterium xerosis (Prokaryotes > Bacteria > Actinomycetota > Corynebacterium)
Derived from the reference map by orthology, which does not show that the pathway is active here.

## Reaction sequence 1
(1) L-Serine => O-Acetyl-L-serine. L-Serine + Acetyl-CoA <=> O-Acetyl-L-serine + CoA (R00586, EC 2.3.1.30). Catalysed by serine O-acetyltransferase: cysE (FOB82_03440).
(2) O-Acetyl-L-serine + Hydrogen sulfide => L-Cysteine. O-Acetyl-L-serine + Hydrogen sulfide <=> L-Cysteine + Acetate (R00897, EC 2.5.1.47). Catalysed by cysteine synthase: cysK (FOB82_03435).

## Reaction sequence 2 (genes listed for only part of it)
(1) Sulfate <=> Adenylyl sulfate. ATP + Sulfate <=> Diphosphate + Adenylyl sulfate (R00529, EC 2.7.7.4). Catalysed by sulfate adenylyltransferase subunit 1: FOB82_04445; sulfate adenylyltransferase subunit 2: cysD (FOB82_04450).
(2) Adenylyl sulfate => 3'-Phosphoadenylyl sulfate. Reaction R00509. No gene is listed for this step.
(3) 3'-Phosphoadenylyl sulfate => Sulfite. Thioredoxin + 3'-Phosphoadenylyl sulfate <=> Thioredoxin disulfide + Sulfite + Adenosine 3',5'-bisphosphate (R02021, EC 1.8.4.8). Catalysed by phosphoadenosine phosphosulfate reductase: FOB82_04455.
(4) Sulfite <=> Hydrogen sulfide. Hydrogen sulfide + 6 Oxidized ferredoxin + 3 H2O <=> Sulfite + 6 Reduced ferredoxin + 6 H+ (R00859, EC 1.8.7.1). Catalysed by sulfite reductase (ferredoxin): FOB82_04465.

## Further reactions
3'-Phosphoadenylyl sulfate => Adenylyl sulfate. 3'-Phosphoadenylyl sulfate + H2O <=> Adenylyl sulfate + Orthophosphate (R00508, EC 3.1.3.7). Catalysed by 3'(2'), 5'-bisphosphate nucleotidase: FOB82_07875; bifunctional oligoribonuclease and PAP phosphatase NrnA: FOB82_11095.
O-Succinyl-L-homoserine + Hydrogen sulfide => Succinate + L-Homocysteine. O-Succinyl-L-homoserine + Hydrogen sulfide <=> L-Homocysteine + Succinate (R01288, EC 2.5.1.48). Catalysed by cystathionine gamma-synthase: FOB82_05645.
Thiosulfate => Sulfite. Thiosulfate + Cyanide ion <=> Sulfite + Thiocyanate (R01931, EC 2.8.1.1). Catalysed by thiosulfate/3-mercaptopyruvate sulfurtransferase: FOB82_02850, FOB82_04575.
L-Homoserine => O-Succinyl-L-homoserine. Succinyl-CoA + L-Homoserine <=> CoA + O-Succinyl-L-homoserine (R01777, EC 2.3.1.46). Catalysed by homoserine O-acetyltransferase/O-succinyltransferase: FOB82_07740.
Alkanesulfonate => Sulfite. Alkanesulfonate + Reduced FMN + Oxygen <=> Aldehyde + FMN + Sulfite + H2O (R07210, EC 1.14.14.5). Catalysed by FMN reductase: FOB82_11805.
Methanesulfonic acid => Sulfite. Methanesulfonic acid + Reduced FMN + Oxygen <=> FMN + Sulfite + H2O + Formaldehyde (R10206, EC 1.14.14.34, 1.14.14.5). Catalysed by FMN reductase: FOB82_11805.

## Compounds on the reference map, across all species
Acetate; Succinate; 3'-Phosphoadenylyl sulfate; Adenosine 3',5'-bisphosphate; Sulfate; L-Serine; Acetaldehyde; Sulfur; Sulfite; L-Cysteine; L-Homocysteine; Adenylyl sulfate; Taurine; L-Homoserine; Hydrogen sulfide; Thiosulfate; Methanethiol; Dimethyl sulfide; O-Acetyl-L-serine; O-Succinyl-L-homoserine; Trithionate; Tetrathionate; 2-(Methylthio)ethanesulfonate; S,S-Dimethyl-beta-propiothetin; 3-(Methylthio)propanoate; Dimethyl sulfone; Dimethyl sulfoxide; Methanesulfonic acid; Alkanesulfonate; S-Sulfanylglutathione; Polysulfide; 3-(Methylthio)propanoyl-CoA; 3-(Methylthio)acryloyl-CoA; Protein-trisulfide

Name of this pathway: Sulfur metabolism - Corynebacterium xerosis
KEGG pathway cxe00920
Class: Metabolism > Energy metabolism

Sulfur is an essential element for life and the metabolism of organic sulfur compounds plays an important role in the global sulfur cycle. Sulfur occurs in various oxidation states ranging from +6 in sulfate to -2 in sulfide (H2S). Sulfate reduction can occur in both an energy consuming assimilatory pathway and an energy producing dissimilatory pathway. The assimilatory pathway, which is found in a wide range of organisms, produces reduced sulfur compounds for the biosynthesis of S-containing amino acids and does not lead to direct excretion of sulfide. In the dissimilatory pathway, which is restricted to obligatory anaerobic bacterial and archaeal lineages, sulfate (or sulfur) is the terminal electron acceptor of the respiratory chain producing large quantities of inorganic sulfide. Both pathways start from the activation of sulfate by reaction with ATP to form adenylyl sulfate (APS). In the assimilatory pathway APS is converted to 3'-phosphoadenylyl sulfate (PAPS) and then reduced to sulfite, and sulfite is further reduced to sulfide by the assimilatory sulfite reductase. In the dissimilatory pathway APS is directly reduced to sulfite, and sulfite is further reduced to sulfide by the dissimilatory sulfite reductase. The capacity for oxidation of sulfur is quite widespread among bacteria and archaea, comprising phototrophs and chemolithoautotrophs. The SOX (sulfur-oxidation) system is a well-known sulfur oxidation pathway and is found in both photosynthetic and non-photosynthetic sulfur-oxidizing bacteria. Green sulfur bacteria and purple sulfur bacteria carry out anoxygenic photosynthesis with reduced sulfur compounds such as sulfide and elemental sulfur, as well as thiosulfate (in some species with the SOX system), as the electron donor for photoautotrophic growth. In some chemolithoautotrophic sulfur oxidizers (such as Thiobacillus denitrificans), it has been suggested that dissimilatory sulfur reduction enzymes operate in the reverse direction, forming a sulfur oxidation pathway from sulfite to APS and then to sulfate.

## Modules complete in this genome
Cysteine biosynthesis, serine => cysteine (M00021)

## Related pathways
Glycine, serine and threonine metabolism; Cysteine and methionine metabolism; Methane metabolism; Other carbon fixation pathways
